One subsystem of Path2Models BMID000000140964, a genome-scale metabolic model of Vitis vinifera: 24 reactions and 80 genes.
The model assigns no subsystems; reactions are grouped by the KEGG pathway of their KEGG reaction, so a group may be only a fragment of its pathway. Arrows are two-way because the pipeline did not curate directions.

reaction | equation | compartment | EC | gene rule | PMID
D-glucose-6-phosphate:NADP+ 1-oxidoreductase | H(+) + 6-O-phosphono-D-glucono-1,5-lactone + NADPH <=> NADP(+) + beta-D-glucose 6-phosphate(2-) | intracellular | 1.1.1.49 | LOC100254253 or LOC100254628 or LOC100264918 or LOC100266583 or LOC100267681 | -
6-phospho-D-gluconate:NADP+ 2-oxidoreductase (decarboxylating) | CO(2) + D-ribulose 5-phosphate(2-) + NADPH <=> 6-phosphonatooxy-D-gluconate + NADP(+) | intracellular | 1.1.1.-, 1.1.1.44 | LOC100241717 or LOC100246134 | -
Isocitrate:NADP+ oxidoreductase (decarboxylating) | CO(2) + 2-oxoglutarate + NADPH <=> NADP(+) + isocitrate(3-) | intracellular | 1.1.1.42 | LOC100243260 or LOC100249290 or LOC100261578 or LOC100242228 or LOC100253697 or LOC100263635 | -
glutathione:NADP+ oxidoreductase | H(+) + glutathione disulfide(2-) + NADPH <=> NADP(+) + 2 glutathione | intracellular | 1.6.4.2, 1.8.1.7 | LOC100232842 or LOC100254507 | -
glutathione:hydrogen-peroxide oxidoreductase | hydrogen peroxide + 2 glutathione <=> glutathione disulfide(2-) + 2 H2O | intracellular | 1.11.1.9 | LOC100242497 or LOC100245697 or LOC100245705 or LOC100254672 or LOC100259774 | -
glutathione:dehydroascorbate oxidoreductase | ascorbate + glutathione disulfide(2-) <=> L-dehydroascorbate + 2 glutathione | intracellular | 1.8.5.1 | LOC100251280 | -
L-ascorbate:hydrogen-peroxide oxidoreductase | 2 H2O + L-dehydroascorbate <=> ascorbate + hydrogen peroxide | intracellular | 1.11.1.11, 1.11.1.7 | LOC100233013 or LOC100246866 or LOC100247405 or LOC100254009 | -
gamma-L-glutamyl-L-cysteine:glycine ligase (ADP-forming) | H(+) + glutathione + ADP + phosphate <=> glycine + ATP + L-gamma-glutamyl-L-cysteinate(1-) | intracellular | 6.3.2.3 | LOC100254472 | -
L-glutamate:L-cysteine gamma-ligase (ADP-forming) | H(+) + L-gamma-glutamyl-L-cysteinate(1-) + ADP + phosphate <=> ATP + L-cysteine zwitterion + L-glutamate | intracellular | 6.3.2.2 | LOC100266723 | -
L-cysteinylglycine dipeptidase | H2O + L-cysteinylglycine <=> glycine + L-cysteine zwitterion | intracellular | 3.4.11.1, 3.4.11.2, 3.4.11.23, 3.4.13.-, 3.4.13.18, 3.4.13.3 | LOC100263283 or LOC100250183 | -
R04951 | H2O + R-S-Cysteinylglycine <=> S-alkyl-L-cysteine + glycine | intracellular | 3.4.11.1, 3.4.11.2, 3.4.11.23, 3.4.13.- | LOC100263283 or LOC100250183 | -
(5-Glutamyl)-peptide:amino-acid 5-glutamyltransferase | H2O + R-S-Glutathione <=> H(+) + R-S-Cysteinylglycine + L-glutamate | intracellular | 2.3.2.2 | LOC100247429 | -
glutathione gamma-glutamylaminopeptidase | H2O + glutathione <=> L-cysteinylglycine + L-glutamate | intracellular | 2.3.2.2, 3.4.11.4, 3.4.19.13 | LOC100247429 | -
glutathione:L-amino-acid 5-glutamyltransferase | H(+) + an L-amino acid + glutathione <=> 5-L-glutamyl amino acid + L-cysteinylglycine | intracellular | 2.3.2.2 | LOC100247429 | -
5-oxo-L-proline amidohydrolase (ATP-hydrolysing) | 2 H2O + ATP + 5-oxo-L-prolinate <=> H(+) + ADP + L-glutamate + phosphate | intracellular | 3.5.2.9 | LOC100252923 | -
RX:glutathione R-transferase | hexyl group + R-S-Glutathione <=> glutathione + RX | intracellular | 2.5.1.18 | LOC100232878 or GST4 or LOC100233043 or LOC100242506 or LOC100242547 or LOC100242689 or LOC100242734 or LOC100243021 or LOC100243577 or LOC100244144 or LOC100244908 or LOC100245065 or LOC100245369 or LOC100246597 or LOC100246830 or LOC100247639 or LOC100247682 or LOC100249365 or LOC100251134 or LOC100251558 or LOC100252492 or LOC100252749 or LOC100253183 or LOC100254124 or LOC100256295 or LOC100256345 or LOC100256700 or LOC100259478 or LOC100260235 or LOC100260496 or LOC100260869 or LOC100261799 or LOC100261962 or LOC100262021 or LOC100262772 or LOC100264557 or LOC100265100 or LOC100265903 or LOC100267329 or LOC100853342 | -
trypanathione:NADP+ oxidoreductase | H(+) + trypanothione disulfide(1+) + NADPH <=> trypanothione(1+) + NADP(+) | intracellular | 1.8.1.12 | LOC100243004 or LOC100261117 or LOC100263189 | -
2'-deoxyribonucleoside-diphosphate:trypanothione-disulfide 2'-oxidoreductase | H2O + 2'-deoxyribonucleoside diphosphate + trypanothione disulfide(1+) <=> trypanothione(1+) + ribonucleoside diphosphate | intracellular | 1.17.4.1 | LOC100243004 or LOC100261117 or LOC100263189 | -
trypanothione:hydroperoxide oxidoreductase | H2O + trypanothione disulfide(1+) + a primary alcohol <=> trypanothione(1+) + alkyl hydroperoxide | intracellular | 1.11.1.15 | LOC100243004 or LOC100261117 or LOC100263189 | -
2'-deoxyribonucleoside-diphosphate:tryparedoxin-disulfide 2'-oxidoreductase | H2O + 2'-deoxyribonucleoside diphosphate + Tryparedoxin disulfide <=> ribonucleoside diphosphate + Tryparedoxin | intracellular | 1.17.4.1 | LOC100243004 or LOC100261117 or LOC100263189 | -
L-ornithine carboxy-lyase (putrescine-forming) | H(+) + L-ornithinium(1+) <=> putrescine + CO(2) | intracellular | 4.1.1.17 | LOC100232922 | -
S-adenosylmethioninamine:putrescine 3-aminopropyltransferase | H(+) + spermidine(3+) + 5'-S-methyl-5'-thioadenosine <=> putrescine + S-adenosylmethioninaminium | intracellular | 2.5.1.16 | LOC100232840 or LOC100242399 or LOC100243226 or LOC100257112 or LOC100258046 | -
S-adenosylmethioninamine:spermidine 3-aminopropyltransferase | H(+) + 5'-S-methyl-5'-thioadenosine + spermine(4+) <=> spermidine(3+) + S-adenosylmethioninaminium | intracellular | 2.5.1.16, 2.5.1.22 | LOC100232840 or LOC100242399 or LOC100243226 or LOC100257112 or LOC100258046 | -
S-adenosylmethioninamine:cadaverine 3-aminopropyltransferase | H(+) + 5'-S-methyl-5'-thioadenosine + aminopropylcadaverine <=> S-adenosylmethioninaminium + cadaverine | intracellular | 2.5.1.16 | LOC100232840 or LOC100242399 or LOC100243226 or LOC100257112 or LOC100258046 | -

Subsystem: Glutathione metabolism